Clusters of the STRING functional association network
Organism: Helianthus annuus

Superoxide dismutase activity: SODF2, SODC2, A0A251SMA1, FSD2, A0A251U684, A0A251U844, A0A251UBE1, ATCCS, SODCP, A6XIG5_HELAN
Manganese/iron superoxide dismutase, and Superoxide dismutase, copper/zinc, binding site: SODF2, SODC2, FSD2, A0A251U684, A6XIG5_HELAN
Mixed, incl. PI5P Regulates TP53 Acetylation, and o-succinylbenzoate-CoA ligase activity: A0A251RN50, SEN1, A0A251SAX8, PIN1, A0A251SHU0, A0A251SW91, A0A251SYX6, A0A251T1A7, A0A251TB53, A0A251TBU1, A0A251TH74, FSD1, A0A251U7G3, A0A251UIB6, A0A251UUS7
Mixed, incl. o-succinylbenzoate-CoA ligase activity, and AKAP7 25 RNA ligase-like domain: A0A251SHU0, A0A251SW91, A0A251T1A7, FSD1, A0A251UIB6, A0A251UUS7
PI5P Regulates TP53 Acetylation, and Cyclosporin A binding: A0A251SAX8, PIN1, A0A251TB53, A0A251TBU1, A0A251TH74, A0A251U7G3
Mixed, incl. Cytochrome c-type biogenesis protein CcsA/CcmC, and Peroxiredoxin-like 1: A0A1Y3BWN5, A0A251RKL2, A0A251RWD6, A0A251SUC4, A0A251T7U2, A0A251T980, A0A251TF45, TXND9-2, A0A251TM24, PUB12-2, A0A251TVL1, A0A251TVW5, A0A251U2Y0, A0A251U7K9, CcdA, A0A251V4Z0, A0A251V7F9, A0A251VPS5, A0A251VPZ9
Cytochrome c-type biogenesis protein CcsA/CcmC, and Peroxiredoxin-like 1: A0A1Y3BWN5, A0A251RKL2, A0A251RWD6, A0A251SUC4, A0A251T7U2, TXND9-2, A0A251TVL1, A0A251U2Y0, CcdA, A0A251V4Z0, A0A251V7F9, A0A251VPS5, A0A251VPZ9
Cytochrome c-type biogenesis protein CcsA/CcmC, and Cytochrome C biogenesis protein transmembrane region: A0A251RKL2, A0A251SUC4, A0A251TVL1, A0A251U2Y0, CcdA, A0A251VPS5, A0A251VPZ9
Soybean trypsin inhibitor (Kunitz) family of protease inhibitors: TRXH1, A0A251U3D9, A0A251UEP4, MIRA, A0A251UFD1
Sodium channel modifier 1, and Phytochelatin synthase: TXND9, A0A251T2M8, PLP3b, A0A251U438, A0A251U535, PCS1
Heat shock factor, and Long-chain-alcohol oxidase activity: HSF8, HFA4B, AT-HSFA4A, HSP70T-2, A0A251SJI0, A0A251SQ22, AT-HSFB2B, AT-HSFA3, HSF30, A0A251SXZ4, A0A251TEH0, A0A251TRX9, A0A251TZI7, A0A251U2T3, A0A251U634, A0A251U6T0, A0A251U6X8, A0A251UE39, A0A251UEK0, A0A251UFU4, A0A251UHA2, HSA32, A0A251ULF7, TIP12, A0A251UQG8, A0A251UZF6, A0A251UZR9, A0A251V1V4, A0A251VA26, APX1, AT-HSFB4, A0A251VKL4, AT-HSFA7A, A0A251VMQ0, A0A251VN74, A0A251VU91
Heat shock factor, and Heat shock factor binding 1: HSF8, HFA4B, AT-HSFA4A, HSP70T-2, A0A251SJI0, A0A251SQ22, AT-HSFB2B, AT-HSFA3, HSF30, A0A251TEH0, A0A251TZI7, A0A251U2T3, A0A251U634, A0A251U6X8, A0A251UE39, A0A251UFU4, HSA32, A0A251UZF6, A0A251VA26, APX1, AT-HSFB4, A0A251VKL4, AT-HSFA7A, A0A251VN74, A0A251VU91
Heat shock factor binding 1, and Heat shock factor: AT-HSFA4A, HSP70T-2, AT-HSFB2B, AT-HSFA3, HSF30, A0A251UFU4, HSA32, A0A251VA26, APX1, A0A251VKL4, AT-HSFA7A
Heat shock factor binding 1, and Heat shock factor: AT-HSFA4A, HSP70T-2, AT-HSFA3, HSF30, HSA32, A0A251VKL4
Mixed, incl. Long-chain-alcohol oxidase activity, and HPT domain superfamily: HFA4B, A0A251SJI0, A0A251TEH0, A0A251TZI7, A0A251U2T3, A0A251U634, A0A251U6X8, A0A251UE39, A0A251UZF6, A0A251VN74, A0A251VU91
Mixed, incl. PAS fold, and Long-chain-alcohol oxidase: A0A251TZI7, A0A251U2T3, A0A251U6X8, A0A251VN74, A0A251VU91
Heat shock factor, and Seed dormancy control: A0A251SXZ4, A0A251UHA2, A0A251ULF7, A0A251UZR9, A0A251V1V4
Phosphoprotein, and Polyamine oxidase activity: A0A251RXL8, A0A251S5B3, A0A251SG60, ATHK1, OHK3, A0A251T0X6, A0A251T2U9, A0A251T306, ETR3, A0A251T9G7, A0A251TCG6, A0A251TGI5, CRF6, AHK2, ARR12, LDL3, AHP4, WOL, A0A251U7B3, A0A251UAB5, A0A251UC27, A0A251UH27, AHK5, A0A251URU6, D6PK, AHP1, A0A251V927, A0A251VKF5, BRL3, A0A251VLY1, ARR2
Phosphoprotein: A0A251S5B3, A0A251SG60, ATHK1, OHK3, A0A251T0X6, A0A251T2U9, ETR3, A0A251T9G7, A0A251TCG6, A0A251TGI5, LDL3, WOL, A0A251U7B3, A0A251UAB5, A0A251UH27, AHK5, A0A251URU6, AHP1, A0A251V927, A0A251VKF5, A0A251VLY1, ARR2
Phosphoprotein: OHK3, A0A251T0X6, A0A251T2U9, ETR3, A0A251T9G7, A0A251TCG6, A0A251TGI5, WOL, A0A251UAB5, A0A251UH27, AHK5, A0A251URU6, AHP1, A0A251V927, A0A251VKF5, A0A251VLY1, ARR2
Signal transduction histidine kinase, phosphotransfer (Hpt) domain, and CHASE domain: OHK3, A0A251T2U9, A0A251T9G7, A0A251UAB5, A0A251UH27, AHK5, AHP1, A0A251V927, A0A251VKF5, ARR2
Histidine Phosphotransfer domain, and CHASE domain: A0A251T2U9, A0A251UH27, AHK5, AHP1, A0A251VKF5
Mixed, incl. Hpt domain, and CHASE domain: CRF6, AHK2, ARR12, AHP4, D6PK, BRL3
Mixed, incl. FKBP-type peptidyl-prolyl cis-trans isomerase, and TOR complex: CRF2, A0A251RRP3, A0A251RWF0, A0A251RYR9, A0A251S1C4, A0A251S1P9, RAPTOR1A, A0A251S4W2, FKBP53, FKB12, A0A251SEV0, A0A251SFA7, A0A251SFP8, A0A251SUW3, A0A251SWZ8, PDPK1, A0A251T6R7, A0A251TAE4, A0A251TFD2, RAPTOR1B, A0A251TIW9, TWD1, A0A251TRT4, EKI2, A0A251U0R2, PDK1, A0A251U5T5, A0A251U710, FKB70, A0A251U7E0, A0A251U7J8, ATNFXL1, FKBP15-2, A0A251UE10, A0A251UFF0, A0A251UGE5, A0A251UMZ5, A0A251UN26, ATPK1, AFB5, TOR, MHK, ROF1, A0A251UYL1, A0A251UZV2, A0A251V0H0, A0A251V0U8, A0A251V2S2, CBL9, A0A251VE31, A0A251VGY5, A0A251VJH1, A0A251VM84, FKBP2, A0A251VSH2, A0A251VTY1
Mixed, incl. FKBP-type peptidyl-prolyl cis-trans isomerase, and TOR complex: CRF2, A0A251RRP3, A0A251RWF0, A0A251RYR9, A0A251S1C4, A0A251S1P9, RAPTOR1A, FKBP53, FKB12, A0A251SEV0, A0A251SFA7, A0A251SFP8, A0A251SUW3, A0A251SWZ8, PDPK1, A0A251T6R7, A0A251TFD2, RAPTOR1B, A0A251TIW9, TWD1, A0A251TRT4, EKI2, A0A251U0R2, PDK1, A0A251U5T5, A0A251U710, FKB70, A0A251U7E0, A0A251U7J8, ATNFXL1, FKBP15-2, A0A251UE10, A0A251UFF0, A0A251UMZ5, A0A251UN26, ATPK1, AFB5, TOR, ROF1, A0A251UYL1, A0A251V0H0, A0A251V2S2, CBL9, A0A251VE31, A0A251VGY5, A0A251VJH1, FKBP2, A0A251VSH2, A0A251VTY1
FKBP-type peptidyl-prolyl cis-trans isomerase, and TOR complex: A0A251RRP3, A0A251RWF0, A0A251S1C4, A0A251S1P9, RAPTOR1A, FKB12, A0A251SEV0, A0A251SFA7, A0A251SFP8, A0A251SUW3, A0A251SWZ8, PDPK1, A0A251T6R7, A0A251TFD2, RAPTOR1B, A0A251TIW9, A0A251TRT4, EKI2, A0A251U0R2, PDK1, A0A251U5T5, A0A251U710, FKB70, A0A251U7E0, A0A251U7J8, ATNFXL1, FKBP15-2, A0A251UE10, A0A251UFF0, A0A251UMZ5, A0A251UN26, ATPK1, TOR, ROF1, A0A251UYL1, A0A251V0H0, A0A251V2S2, A0A251VE31, A0A251VGY5, A0A251VJH1, FKBP2, A0A251VSH2, A0A251VTY1
FKBP-type peptidyl-prolyl cis-trans isomerase, and TOR complex: A0A251RRP3, A0A251RWF0, A0A251S1C4, A0A251S1P9, RAPTOR1A, FKB12, A0A251SEV0, A0A251SFA7, A0A251SFP8, A0A251SUW3, A0A251SWZ8, PDPK1, A0A251TFD2, RAPTOR1B, A0A251TIW9, A0A251TRT4, EKI2, A0A251U0R2, PDK1, A0A251U710, FKB70, A0A251U7E0, A0A251U7J8, FKBP15-2, A0A251UMZ5, A0A251UN26, ATPK1, TOR, ROF1, A0A251UYL1, A0A251V0H0, A0A251V2S2, A0A251VE31, A0A251VGY5, A0A251VJH1, FKBP2, A0A251VTY1
FKBP-type peptidyl-prolyl cis-trans isomerase, and TOR complex: A0A251RRP3, A0A251RWF0, A0A251S1C4, A0A251S1P9, RAPTOR1A, FKB12, A0A251SEV0, A0A251SFP8, A0A251SUW3, A0A251SWZ8, PDPK1, A0A251TFD2, RAPTOR1B, A0A251TIW9, A0A251TRT4, EKI2, A0A251U0R2, PDK1, A0A251U710, FKB70, A0A251U7E0, A0A251U7J8, FKBP15-2, A0A251UMZ5, A0A251UN26, ATPK1, TOR, A0A251V0H0, A0A251VE31, A0A251VJH1, FKBP2
TOR complex, and Serine/Threonine Kinase AGC, catalytic domain: A0A251RRP3, A0A251RWF0, A0A251S1P9, RAPTOR1A, FKB12, PDPK1, RAPTOR1B, A0A251TIW9, EKI2, A0A251U0R2, PDK1, A0A251UN26, ATPK1, TOR, A0A251V0H0, A0A251VE31, A0A251VJH1
TOR complex, and Choline/ethanolamine kinase: A0A251RRP3, A0A251S1P9, RAPTOR1A, FKB12, RAPTOR1B, A0A251TIW9, EKI2, A0A251U0R2, A0A251UN26, TOR, A0A251V0H0, A0A251VE31
TOR complex: A0A251S1P9, RAPTOR1A, RAPTOR1B, TOR, A0A251V0H0
FKBP-type peptidyl-prolyl cis-trans isomerase: A0A251S1C4, A0A251SEV0, A0A251SUW3, A0A251SWZ8, A0A251TRT4, A0A251U710, A0A251U7E0, A0A251U7J8, FKBP15-2, A0A251UMZ5, FKBP2
Peptidyl-prolyl cis-trans isomerase FKBP2/11, and FKBP-type peptidyl-prolyl cis-trans isomerase: A0A251SEV0, A0A251SWZ8, A0A251U7E0, A0A251U7J8, FKBP2
Mixed, incl. Nucleoplasmin core domain superfamily, and Auxin binding: CRF2, A0A251RYR9, FKBP53, TWD1, AFB5, CBL9
Protein of unknown function DUF3675, and Heat shock factor: A0A251S4W2, A0A251TAE4, A0A251UGE5, MHK, A0A251V0U8, A0A251VM84
Thylakoid lumen, and PAP_fibrillin: A0A251RXR7, A0A251SC30, A0A251SD31, A0A251SR52, A0A251THL6, A0A251UFH5, A0A251V1F5, A0A251V462, A0A251VHZ9, A0A251VP54
Mixed, incl. PAP_fibrillin, and Mitochondrial termination factor repeats: A0A251RXR7, A0A251SD31, A0A251SR52, A0A251UFH5, A0A251V1F5
Thylakoid lumen: A0A251SC30, A0A251THL6, A0A251V462, A0A251VHZ9, A0A251VP54
Protein import into mitochondrial matrix, and Tim10-like: A0A251RKR0, TIM50, ATTIM44-2, A0A251RYP4, A0A251RZL2, A0A251S9L6, A0A251SDF2, A0A251SED4, A0A251SI72, A0A251SKA6, A0A251SNQ0, A0A251SNU4, A0A251SSJ5, A0A251ST21, ATTIM17-2, A0A251SVN1, A0A251SWU7, A0A251SYX5, A0A251T1A2, A0A251T3M7, A0A251T5B7, A0A251T749, A0A251T828, A0A251T8T1, A0A251T9T2, A0A251TBI4, A0A251TBN8, A0A251TDS3, A0A251TF15, A0A251TGT1, A0A251TJ91, A0A251TK99, A0A251TLP8, ATTIM23-2, A0A251TS03, A0A251TWW1, TIM8, A0A251U2N0, A0A251U390, A0A251U595, A0A251U6B5, A0A251U6L8, TXR1, A0A251UAD6, iqd2, A0A251UDB3, A0A251UDI0, A0A251UJQ4, A0A251UK62, A0A251UKQ7, A0A251UPX5, A0A251USW3, A0A251UT49, AR192, A0A251V8N2, A0A251VHA6, A0A251VIK2, A0A251VK68, A0A251VLC0, A0A251VPG5
TIM23 mitochondrial import inner membrane translocase complex, and Tim10-like: A0A251RKR0, TIM50, ATTIM44-2, A0A251RYP4, A0A251RZL2, A0A251S9L6, A0A251SDF2, A0A251SED4, A0A251SI72, A0A251SKA6, A0A251SNQ0, A0A251SNU4, A0A251SSJ5, A0A251ST21, ATTIM17-2, A0A251SVN1, A0A251SWU7, A0A251SYX5, A0A251T1A2, A0A251T3M7, A0A251T5B7, A0A251T749, A0A251T828, A0A251T9T2, A0A251TBN8, A0A251TDS3, A0A251TF15, A0A251TGT1, A0A251TJ91, A0A251TK99, A0A251TLP8, ATTIM23-2, A0A251TS03, A0A251TWW1, TIM8, A0A251U2N0, A0A251U390, A0A251U6L8, TXR1, A0A251UAD6, A0A251UDB3, A0A251UJQ4, A0A251UK62, A0A251UKQ7, A0A251UPX5, A0A251USW3, A0A251UT49, AR192, A0A251V8N2, A0A251VHA6, A0A251VIK2, A0A251VK68, A0A251VLC0, A0A251VPG5
